Organism: Carica papaya
Source: MapMan bin assignment (PLAZA 5.0)

Genes assigned to this bin (1):
- Cpa.g.sc83.46

MapMan bin: Nucleotide metabolism > pyrimidines > de novo biosynthesis > dihydroorotase
Identifier: 6.2.1.3
Parent bin: Nucleotide metabolism > pyrimidines > de novo biosynthesis
